Organism: Leekyejoonella antrihumi. Proteins placed by automatic annotation (unreviewed entries).

Sub-pathway: (S)-allantoin from urate
Step 1 of 3: factor independent urate hydroxylase (EC 1.7.3.3). Genes: pucL (FGL98_13800, A0A563DZ16)
  urate + O2 + H2O = 5-hydroxyisourate + H2O2 [RHEA:21368]

Not placed at a step:
Other members. Genes: uraD (FGL98_16705, A0A563DWE6)

Pathway: urate degradation (purine metabolism) in Leekyejoonella antrihumi.
